# Secondary metabolism > terpenoids > mevalonate pathway > mevalonate diphosphate decarboxylase

Organism: Carpinus fangiana
Source: MapMan bin assignment (PLAZA 5.0)

Genes assigned to this bin (2):
- Cfa010322
- Cfa022308

Identifier: 9.1.1.6
Parent bin: Secondary metabolism > terpenoids > mevalonate pathway
